A KEGG organism pathway
Organism: Bifidobacterium bifidum S17 (Prokaryotes > Bacteria > Actinomycetota > Bifidobacterium)
Genes are placed on KEGG's reference pathway by orthology. The organism may not use every step.

## Reaction sequence 1
1) L-Aspartate => Iminoaspartate. L-Aspartate + Oxygen <=> Iminoaspartate + Hydrogen peroxide (R00481, EC 1.4.3.16). Catalysed by L-aspartate oxidase: nadB (BBIF_0624).
2) Iminoaspartate => Quinolinate. Quinolinate + 2 H2O + Orthophosphate <=> Iminoaspartate + Glycerone phosphate (R04292, EC 2.5.1.72). Catalysed by quinolinate synthase: nadA (BBIF_0623).
3) Quinolinate => Nicotinate D-ribonucleotide. Nicotinate D-ribonucleotide + Diphosphate + CO2 <=> Quinolinate + 5-Phospho-alpha-D-ribose 1-diphosphate (R03348, EC 2.4.2.19). Catalysed by nicotinate-nucleotide pyrophosphorylase (carboxylating): nadC (BBIF_0625).
4) Nicotinate D-ribonucleotide <=> Deamino-NAD+. ATP + Nicotinate D-ribonucleotide <=> Diphosphate + Deamino-NAD+ (R03005, EC 2.7.7.18). Catalysed by nicotinate-nucleotide adenylyltransferase: nadD (BBIF_1066).
5) Deamino-NAD+ => NAD+. ATP + Deamino-NAD+ + L-Glutamine + H2O <=> AMP + Diphosphate + NAD+ + L-Glutamate (R00257, EC 6.3.5.1). Catalysed by NAD+ synthase (glutamine-hydrolysing): nadE (BBIF_1186).

## Further reactions
- Nicotinate D-ribonucleotide <=> Nicotinate. Nicotinate D-ribonucleotide + Diphosphate + ADP + Orthophosphate <=> Nicotinate + 5-Phospho-alpha-D-ribose 1-diphosphate + ATP + H2O + H+ (R01724, EC 6.3.4.21). Catalysed by nicotinate phosphoribosyltransferase: pncB (BBIF_0359).
- Nicotinate D-ribonucleotide => Nicotinate D-ribonucleoside. Nicotinate D-ribonucleotide + H2O <=> Nicotinate D-ribonucleoside + Orthophosphate (R03346, EC 3.1.3.5). Catalysed by 5'-nucleotidase: BBIF_1452.
- Deamino-NAD+ => Nicotinate D-ribonucleotide. Deamino-NAD+ + H2O <=> AMP + Nicotinate D-ribonucleotide (R03004, EC 3.6.1.22). Catalysed by NAD+ diphosphatase: BBIF_0418.
- Nicotinamide => Nicotinate. Nicotinamide + H2O <=> Nicotinate + Ammonia (R01268, EC 3.5.1.19). Catalysed by nicotinamidase/pyrazinamidase: pncA (BBIF_0816).
- NAD+ => Nicotinamide D-ribonucleotide. NAD+ + H2O <=> AMP + Nicotinamide D-ribonucleotide (R00103, EC 3.6.1.22). Catalysed by NAD+ diphosphatase: BBIF_0418.
- Nicotinamide D-ribonucleotide <=> NAD+. ATP + Nicotinamide D-ribonucleotide <=> Diphosphate + NAD+ (R00137, EC 2.7.7.18). Catalysed by nicotinate-nucleotide adenylyltransferase: nadD.
- NAD+ => NADP+. ATP + NAD+ <=> ADP + NADP+ (R00104, EC 2.7.1.23). Catalysed by NAD+ kinase: BBIF_1076.
- NAD+ => Nicotinamide. NAD+ + Histone N6-acetyl-L-lysine + H2O <=> Nicotinamide + Histone-L-lysine + O-Acetyl-ADP-ribose + H+ (R10633, EC 2.3.1.286). Catalysed by NAD-dependent protein deacetylase/lipoamidase: BBIF_1748.
- NAD+ => Nicotinamide. NAD+ + Protein N6-acetyl-L-lysine + H2O <=> Nicotinamide + Protein lysine + O-Acetyl-ADP-ribose + H+ (R10634, EC 2.3.1.286). Catalysed by NAD-dependent protein deacetylase/lipoamidase: BBIF_1748.
- NAD+ <=> NADP+. NADPH + NAD+ + H+ <=> NADP+ + NADH + H+ (R13176, EC 7.1.1.1). Catalysed by proton-translocating NAD(P)+ transhydrogenase subunit alpha: pntA1 (BBIF_0858), pntA2 (BBIF_0859); proton-translocating NAD(P)+ transhydrogenase subunit beta: pntB (BBIF_0860).
- Nicotinamide D-ribonucleotide => Nicotinate D-ribonucleotide. Nicotinamide D-ribonucleotide + H2O <=> Nicotinate D-ribonucleotide + Ammonia (R02322, EC 3.5.1.42). Catalysed by nicotinamide-nucleotide amidase: cinA (BBIF_1230).
- Nicotinamide D-ribonucleotide => Nicotinamide-beta-riboside. Nicotinamide D-ribonucleotide + H2O <=> Nicotinamide-beta-riboside + Orthophosphate (R02323, EC 3.1.3.5). Catalysed by 5'-nucleotidase: BBIF_1452.

## Compounds on the reference map, across all species
NAD+; NADP+; Pyruvate; Succinate; L-Aspartate; Glycerone phosphate; Fumarate; Nicotinamide; Propanoate; Succinate semialdehyde; Nicotinate; 4-Aminobutanoate; Nicotinamide D-ribonucleotide; Nicotine; Deamino-NAD+; 2,3-Dimethylmaleate; 6-Hydroxynicotinate; (S)-6-Hydroxynicotine; 2,5-Dihydroxypyridine; Nicotinate D-ribonucleotide; 6-Hydroxypseudooxynicotine; Maleic acid; Maleamate; Methylitaconate; 1-Methylnicotinamide; 2-Methyleneglutarate; (R)-6-Hydroxynicotine; 2,6-Dihydroxypyridine; Nicotinamide-beta-riboside; 2,3,6-Trihydroxypyridine; (2R,3S)-2,3-Dimethylmalate; Quinolinate; 6-Oxo-1,4,5,6-tetrahydronicotinate; Nicotinurate; Iminoaspartate; Nicotinate D-ribonucleoside; N1-Methyl-2-pyridone-5-carboxamide; N1-Methyl-4-pyridone-5-carboxamide; 1-Methylpyrrolinium; 2,6-Dihydroxynicotinate; 2,6-Dihydroxypseudooxynicotine; 4-Methylaminobutyrate; 2,6-Dihydroxy-N-methylmyosmine; Blue pigment; 2-Formylglutarate; (R)-Nicotine; (S)-2-(Hydroxymethyl)glutarate; N-Formylmaleamic acid; 4-Oxo-1-(3-pyridyl)-1-butanone; 3-Succinoylpyridine; 6-Hydroxy-3-succinoylpyridine; Pseudooxynicotine; 3,3'-Bipyridine-2,2',5,5',6,6'-hexol; 5-(N-Methyl-4,5-dihydro-1H-pyrrol-2-yl)pyridin-2-ol; N-Methylmyosmine

Name of this pathway: Nicotinate and nicotinamide metabolism - Bifidobacterium bifidum S17
KEGG pathway bbi00760
Class: Metabolism > Metabolism of cofactors and vitamins

## Modules complete in this genome
- NAD biosynthesis, aspartate => quinolinate => NAD (M00115)

## Related pathways
- Citrate cycle (TCA cycle); Alanine, aspartate and glutamate metabolism; Tryptophan metabolism; Pyruvate metabolism; C5-Branched dibasic acid metabolism
